Threonine and Lysine Metabolism in Micromonospora krabiensis DSM 45344
Subsystem of EMBL GEMs Micromonospora krabiensis DSM 45344, a genome-scale metabolic model of Micromonospora krabiensis DSM 45344. It holds 13 reactions and 21 genes.
The model file names no subsystems; reactions are grouped by the subsystem or pathway that their identifiers have in BiGG, VMH, KEGG or MetaCyc, so a group may be only a fragment of its pathway.

- L-Aspartate + ATP <-> 4-Phospho-L-aspartate + ADP in the cytosol. Aspartate kinase (EC 2.7.2.4), encoded by WP_091594195.1.
- L-Aspartate 4-semialdehyde + NADP+ + Phosphate <-> 4-Phospho-L-aspartate + H+ + NADPH in the cytosol. Aspartate-semialdehyde dehydrogenase (EC 1.2.1.11), encoded by WP_091594197.1 or WP_091595712.1.
- L-Allo-threonine + NADP+ <-> L-2-Amino-3-oxobutanoate + H+ + NADPH in the cytosol. L-allo-threonine dehydrogenase (EC 1.1.1.381), encoded by WP_091589511.1 or WP_091599317.1.
- L-Homoserine + NADP+ <-> L-Aspartate 4-semialdehyde + H+ + NADPH in the cytosol. Homoserine dehydrogenase (NADPH) (EC 1.1.1.3), encoded by WP_091595496.1.
- L-Aspartate 4-semialdehyde + Pyruvate -> 2,3-Dihydrodipicolinate + H+ + 2 H2O in the cytosol. Dihydrodipicolinate synthase, encoded by WP_091590855.1 or WP_091598078.1.
- 2,3-Dihydrodipicolinate + H+ + NADPH -> NADP+ + 2,3,4,5-Tetrahydrodipicolinate in the cytosol. Dihydrodipicolinate reductase (NADPH) (EC 1.3.1.26), encoded by WP_091590882.1.
- H2O + Succinyl-CoA + 2,3,4,5-Tetrahydrodipicolinate -> CoA + N-Succinyl-2-L-amino-6-oxoheptanedioate in the cytosol. Tetrahydrodipicolinate succinylase (EC 2.3.1.117), encoded by WP_091589609.1 or WP_091589848.1 or WP_091595271.1.
- 2-Oxoglutarate + N-Succinyl-LL-2,6-diaminoheptanedioate <-> L-Glutamate + N-Succinyl-2-L-amino-6-oxoheptanedioate in the cytosol. Succinyldiaminopimelate transaminase (EC 2.6.1.17), encoded by WP_091595035.1 or WP_091595255.1.
- ATP + L-Homoserine -> ADP + H+ + O-Phospho-L-homoserine in the cytosol. Homoserine kinase (EC 2.7.1.39), encoded by WP_091595505.1.
- H2O + O-Phospho-L-homoserine -> Phosphate + L-Threonine in the cytosol. Threonine synthase (EC 4.2.3.1), encoded by WP_091591637.1 or WP_091595498.1.
- H2O + N-Succinyl-LL-2,6-diaminoheptanedioate -> LL-2,6-Diaminoheptanedioate + Succinate in the cytosol. Succinyl-diaminopimelate desuccinylase (EC 3.5.1.18), encoded by WP_091595273.1.
- LL-2,6-Diaminoheptanedioate <-> Meso-2,6-Diaminoheptanedioate in the cytosol. Diaminopimelate epimerase (EC 5.1.1.7), encoded by WP_091590748.1.
- Meso-2,6-Diaminoheptanedioate + H+ -> CO2 + L-Lysine in the cytosol. Diaminopimelate decarboxylase (EC 4.1.1.20), encoded by WP_091589187.1 or WP_091595494.1.

Genes: WP_091594197.1, WP_091595712.1, WP_091594195.1, WP_091589511.1, WP_091599317.1, WP_091589187.1, WP_091595494.1, WP_091590748.1, WP_091590882.1, WP_091590855.1, WP_091598078.1, WP_091595496.1, WP_091595505.1, WP_091595273.1, WP_091595035.1, WP_091595255.1, WP_091589609.1, WP_091589848.1, WP_091595271.1, WP_091591637.1, WP_091595498.1